Valine, leucine and isoleucine degradation in Pseudomonas jinjuensis JCM 21621
Subsystem of EMBL GEMs Pseudomonas jinjuensis JCM 21621, a genome-scale metabolic model of Pseudomonas jinjuensis JCM 21621. It holds 7 reactions and 8 genes.
The model file names no subsystems; reactions are grouped by the subsystem or pathway that their identifiers have in BiGG, VMH, KEGG or MetaCyc, so a group may be only a fragment of its pathway.

reaction | equation | compartment | EC | gene rule | PMID
ECOAH12: 3-hydroxyacyl-CoA dehydratase (3-hydroxyisobutyryl-CoA) (mitochondria) | H2O + 2-Methylprop-2-enoyl-CoA => (S)-3-Hydroxyisobutyryl-CoA | cytosol | 4.2.1.17 | - | -
ECOAH9ir: 2 Methylprop 2 enoyl CoA  2 Methylbut 2 enoyl CoA | H2O + Trans-2-Methylbut-2-enoyl-CoA <=> (S)-3-Hydroxy-2-methylbutyryl-CoA | cytosol | 4.2.1.17 | WP_084309807.1 or WP_084314760.1 | -
HACD9: 3 hydroxyacyl CoA dehydrogenase  2 Methylacetoacetyl CoA | NAD+ + (S)-3-Hydroxy-2-methylbutyryl-CoA <=> H+ + NADH + 2-Methyl-3-acetoacetyl-CoA | cytosol | 1.1.1.35 | - | -
MACCOAT: 2-Methylacetyl-CoA thiolase | CoA + 2-Methyl-3-acetoacetyl-CoA => Acetyl-CoA + Propanoyl-CoA | cytosol | 2.3.1.9 | WP_084309696.1 or WP_084312658.1 | -
OIVD1r: 2-oxoisovalerate dehydrogenase (acylating; 4-methyl-2-oxopentaoate) | 4-Methyl-2-oxopentanoate + CoA + NAD+ => CO2 + NADH + Isovaleryl-CoA | cytosol | 1.2.1.25 | WP_084310313.1 and WP_084310314.1 and WP_084310315.1 and WP_084310316.1 | -
OIVD2: 2-oxoisovalerate dehydrogenase (acylating; 3-methyl-2-oxobutanoate) | 3-Methyl-2-oxobutanoate + CoA + NAD+ => CO2 + NADH + Isobutyryl-CoA | cytosol | 1.2.1.25 | WP_084310313.1 and WP_084310314.1 and WP_084310315.1 and WP_084310316.1 | -
OIVD3: 2-oxoisovalerate dehydrogenase (acylating; 3-methyl-2-oxopentanoate) | (S)-3-Methyl-2-oxopentanoate + CoA + NAD+ => CO2 + NADH + 2-Methylbutanoyl-CoA | cytosol | 1.2.1.25 | WP_084310313.1 and WP_084310314.1 and WP_084310315.1 and WP_084310316.1 | -

Genes: WP_084309807.1, WP_084314760.1, WP_084309696.1, WP_084312658.1, WP_084310313.1, WP_084310314.1, WP_084310315.1, WP_084310316.1